# Galactose metabolism - Variovorax xiamenensis
KEGG pathway vaw00052
Organism: Variovorax xiamenensis (Prokaryotes > Bacteria > Betaproteobacteria > Variovorax)
Projected from a reference pathway through KEGG orthologs, so not all of it need apply to this organism.
Only part of this genome's gene assignments is listed here.
Class: Metabolism > Carbohydrate metabolism

[Galactose degradation, Leloir pathway, galactose => alpha-D-glucose-1P (module M00632, partly present)]
1. D-Galactose <=> alpha-D-Galactose (R10619, EC 5.1.3.3). Catalysed by aldose 1-epimerase: SFB74_05920.
2. alpha-D-Galactose => alpha-D-Galactose 1-phosphate. Reaction R01092.
3. alpha-D-Galactose 1-phosphate + UDP-glucose <=> UDP-alpha-D-galactose + D-Glucose 1-phosphate. Reaction R00955.
4. UDP-alpha-D-galactose <=> UDP-glucose. UDP-glucose <=> UDP-alpha-D-galactose (R00291, EC 5.1.3.2). Catalysed by UDP-glucose 4-epimerase: galE (SFB74_16390).

[Further reactions]
  D-Glucose 1-phosphate <=> UDP-glucose. UTP + D-Glucose 1-phosphate <=> Diphosphate + UDP-glucose (R00289, EC 2.7.7.9). Catalysed by UTP--glucose-1-phosphate uridylyltransferase: galU (SFB74_07965).
  D-Glucose 1-phosphate <=> alpha-D-Glucose 6-phosphate (R00959, EC 5.4.2.2). Catalysed by phosphoglucomutase: pgm (SFB74_17315).
